Central Metabolism in Dinoroseobacter shibae DFL 12 DSM 16493
Subsystem of EMBL GEMs Dinoroseobacter shibae DFL 12 DSM 16493, a genome-scale metabolic model of Dinoroseobacter shibae DFL 12 DSM 16493. It holds 4 reactions and 5 genes.
The model file names no subsystems; reactions are grouped by the subsystem or pathway that their identifiers have in BiGG, VMH, KEGG or MetaCyc, so a group may be only a fragment of its pathway.

1. Glycerol-3-phosphate dehydrogenase (FAD) (G3PD), EC 1.1.99.5
   FAD + Glycerol 3-phosphate => Dihydroxyacetone phosphate + FADH2  (cytosol)
   Genes: WP_012177308.1

2. Inositol 2-dehydrogenase (INS2D), EC 1.1.1.18
   Myo-Inositol + NAD+ => H+ + NADH + 2-Inosose  (cytosol)
   Genes: WP_012177937.1

3. 3-oxoacid CoA-transferase (Succinyl-CoA: acetoacetate) (OCOAT1), EC 2.8.3.5
   Acetoacetate + Succinyl-CoA => Acetoacetyl-CoA + Succinate  (cytosol)
   Genes: WP_012177806.1 or WP_012177808.1 or (WP_012177806.1 and WP_012177808.1)

4. Pyruvate,phosphate dikinase. (PPDK), EC 2.7.9.1
   ATP + Phosphate + Pyruvate => AMP + H+ + Phosphoenolpyruvate + Diphosphate  (cytosol)
   Genes: WP_012179068.1

Genes: WP_012177308.1, WP_012177937.1, WP_012177806.1, WP_012177808.1, WP_012179068.1